Gut microbiome atlas model msp_0857: Alanine, aspartate and glutamate metabolism
Organism: unclassified Muribaculaceae (metagenomic species pangenome msp_0857)
18 reactions.
The model file names no subsystems; reactions are grouped by the subsystem or pathway that their identifiers have in BiGG, VMH, KEGG or MetaCyc, so a group may be only a fragment of its pathway.

1. 2-Oxoglutaramate amidohydrolase, EC 3.5.1.3
   H2O + 2-Oxoglutaramate => NH3 + 2-Oxoglutarate  (cytosol)

2. L-Glutamate:NADP+ oxidoreductase (transaminating), EC 1.4.1.13
   NADPH + 2-Oxoglutarate + L-Glutamine + H+ => NADP + 2 L-Glutamate  (cytosol)

3. L-Glutamate:ammonia ligase (ADP-forming), EC 6.3.1.2
   ATP + NH3 + L-Glutamate => ADP + Phosphate + L-Glutamine + H+  (cytosol)

4. L-Glutamine amidohydrolase, EC 3.5.1.2, 3.5.1.38, 6.3.5.5
   H2O + L-Glutamine => NH3 + L-Glutamate  (cytosol)

5. L-Glutamate 1-carboxy-lyase, EC 4.1.1.15, 4.1.1.19
   L-Glutamate + H+ => CO2 + GABA  (cytosol)

6. 4-Aminobutanoate:2-oxoglutarate aminotransferase, EC 2.6.1.19
   2-Oxoglutarate + GABA <=> L-Glutamate + 4-Oxobutanoate  (cytosol)

7. L-Aspartate:2-oxoglutarate aminotransferase, EC 2.6.1.1
   2-Oxoglutarate + L-Aspartate <=> L-Glutamate + Oxaloacetate  (cytosol)

8. L-Glutamine:D-fructose-6-phosphate aminotransferase (hexose, EC 2.6.1.16
   L-Glutamine + D-fructose-6-phosphate => L-Glutamate + D-Glucosamine phosphate  (cytosol)

9. L-Glutamate:NADP+ oxidoreductase (deaminating), EC 1.4.1.3, 1.4.1.4
   NADPH + NH3 + 2-Oxoglutarate + H+ => H2O + NADP + L-Glutamate  (cytosol)

10. 2-Oxosuccinamate amidohydrolase, EC 3.5.1.3
   H2O + 2-Oxosuccinamate => NH3 + Oxaloacetate  (cytosol)

11. L-Alanine:NAD+ oxidoreductase (deaminating), EC 1.4.1.1
   NADH + NH3 + Pyruvate + H+ => H2O + NAD + L-Alanine  (cytosol)

12. L-Aspartic acid:oxygen oxidoreductase (deaminating), EC 1.4.3.2, 1.4.3.16
   H2O + O2 + L-Aspartate => NH3 + H2O2 + Oxaloacetate  (cytosol)

13. L-Aspartate 4-carboxy-lyase, EC 4.1.1.12
   L-Aspartate + H+ => CO2 + L-Alanine  (cytosol)

14. L-Aspartate:ammonia ligase (AMP-forming), EC 6.3.1.1
   ATP + NH3 + L-Aspartate => PPi + AMP + L-Asparagine  (cytosol)

15. L-Asparagine amidohydrolase, EC 3.5.1.1, 3.5.1.38
   H2O + L-Asparagine => NH3 + L-Aspartate  (cytosol)

16. L-Aspartate ammonia-lyase, EC 3.5.1.38, 4.3.1.1
   L-Aspartate => NH3 + Fumarate  (cytosol)

17. L-Citrulline:L-aspartate ligase (AMP-forming), EC 6.3.4.5
   ATP + L-Aspartate + Citrulline <=> PPi + AMP + L-Argininosuccinate  (cytosol)

18. N-(L-Argininosuccinate) arginie-lyase, EC 4.3.2.1
   L-Argininosuccinate => L-Arginine + Fumarate  (cytosol)